One subsystem of Gut microbiome atlas model msp_0201, a genome-scale metabolic model of Akkermansia sp. KLE1605 (metagenomic species pangenome msp_0201): 28 reactions.
The model file names no subsystems; reactions are grouped by the subsystem or pathway that their identifiers have in BiGG, VMH, KEGG or MetaCyc, so a group may be only a fragment of its pathway.

1. 5-Aminolevulinate hydro-lyase(adding 5-aminolevulinate and, EC 4.2.1.24
   2 5-Aminolevulinate → 2 H2O + H+ + Porphobilinogen  (cytosol)

2. Porphobilinogen ammonia-lyase (polymerizing), EC 2.5.1.61, 4.3.1.8
   H2O + 4 Porphobilinogen → 4 NH3 + Hydroxymethylbilane  (cytosol)

3. Hydroxymethylbilane hydro-lyase(cyclizing), EC 4.2.1.75
   Hydroxymethylbilane ⇌ H2O + UroporphyrinogenIII  (cytosol)

4. S-Adenosyl-L-methionine:uroporphyrin-III C-methyltransferase, EC 2.1.1.107
   2 S-Adenosyl-L-methionine + UroporphyrinogenIII ⇌ 2 S-Adenosyl-homocysteine + 2 H+ + Precorrin 2  (cytosol)

5. S-adenosyl-L-methionine:precorrin-4 C11 methyltransferase, EC 2.1.1.133
   S-Adenosyl-L-methionine + Precorrin 4 ⇌ S-Adenosyl-homocysteine + H+ + Precorrin 5  (cytosol)

6. cobalt-precorrin-4 methyltransferase, EC 2.1.1.133
   S-Adenosyl-L-methionine + Cobalt-precorrin 4 ⇌ S-Adenosyl-homocysteine + Cobalt-precorrin 5  (cytosol)

7. (S)-4-Amino-5-oxopentanoate 4,5-aminomutase, EC 5.4.3.8
   5-Aminolevulinate ⇌ L-Glutamate1-semialdehyde  (cytosol)

8. L-glutamate-semialdehyde: NADP+, EC 1.2.1.70
   NADPH + H+ + L-Glutamyl-tRNA-Glu ⇌ NADP + L-Glutamate1-semialdehyde + tRNA-Glu  (cytosol)

9. L-Glutamate:tRNA(Glu) ligase (AMP-forming), EC 6.1.1.17, 6.1.1.24
   ATP + L-Glutamate + H+ + tRNA-Glu → PPi + AMP + L-Glutamyl-tRNA-Glu  (cytosol)

10. S-Adenosyl-L-methionine:uroporphyrin-III C-methyltransferase, EC 4.99.1.4
   2 H+ + Siroheme → Sirohydrochlorin + Fe2+  (cytosol)

11. S-Adenosyl-L-methionine:uroporphyrin-III C-methyltransferase, EC 1.3.1.76, 2.1.1.107
   NADH + H+ + Sirohydrochlorin → NAD + Precorrin 2  (cytosol)

12. Coproporphyrinogen:oxygen oxidoreductase(decarboxylating), EC 1.3.3.3
   O2 + 2 H+ + CoproporphyrinogenIII → 2 H2O + 2 CO2 + ProtoporphyrinogenIX  (cytosol)

13. coproporphyrinogen-III:S-adenosyl-L-methionine, EC 1.3.99.22
   2 S-Adenosyl-L-methionine + CoproporphyrinogenIII ⇌ 2 CO2 + 2 L-Methionine + ProtoporphyrinogenIX + 2 5'-Deoxyadenosine  (cytosol)

14. Nicotinate-nucleotide:dimethylbenzimidazole, EC 2.4.2.21
   Nicotinate ribonucleotide + Dimethylbenzimidazole ⇌ H+ + Niacin + alpha-Ribazole 5'-phosphate  (cytosol)

15. adenosylcobyric acid synthase (glutamine-hydrolysing), EC 6.3.5.10
   4 H2O + 4 ATP + 4 L-Glutamine + Adenosyl cobyrinate diamide ⇌ 4 ADP + 4 Phosphate + 4 L-Glutamate + 4 H+ + Adenosylcobyric acid  (cytosol)

16. rxn06887, EC 6.3.5.9
   2 H2O + 2 ATP + 2 L-Glutamine + Hydrogenobyrinate ⇌ 2 ADP + 2 Phosphate + 2 L-Glutamate + 2 H+ + Hydrogenobyrinate diamide  (cytosol)

17. rxn06979, EC 6.3.1.-
   2 H2O + 2 ATP + 2 L-Glutamine + Cobyrinate ⇌ 2 ADP + 2 Phosphate + 2 L-Glutamate + 2 H+ + Cob(II)yrinate diamide  (cytosol)

18. adenosylcobyric acid:(R)-1-aminopropan-2-yl phosphate ligase, EC 6.3.1.10
   ATP + (R)-1-Aminopropan-2-yl phosphate + Adenosylcobyric acid ⇌ ADP + Phosphate + 2 H+ + Adenosyl cobinamide phosphate  (cytosol)

19. Adenosyl cobinamide kinase, EC 2.7.1.156
   ADP + H+ + Adenosyl cobinamide phosphate → ATP + Adenosyl cobinamide  (cytosol)

20. ATP:cobinamide Cobeta-adenosyltransferase, EC 2.5.1.17
   Triphosphate + Adenosyl cobinamide → ATP + Cobinamide  (cytosol)

21. adenosylcobyric acid:(R)-1-aminopropan-2-ol ligase (ADP-forming), EC 6.3.1.10
   ADP + Phosphate + H+ + Adenosyl cobinamide → ATP + 1-Aminopropan-2-ol + Adenosylcobyric acid  (cytosol)

22. Adenosyl cobinamide phosphate guanyltransferase, EC 2.7.7.62
   GTP + H+ + Adenosyl cobinamide phosphate ⇌ PPi + Adenosylcobinamide-GDP  (cytosol)

23. Adenosylcobalamin 5'-phosphate synthase, EC 2.7.8.26
   alpha-Ribazole + Adenosylcobinamide-GDP ⇌ GMP + Calomide  (cytosol)

24. cob(I)alamin adenosyltransferase, EC 2.5.1.17
   ATP + Cbl ⇌ Calomide + Triphosphate  (cytosol)

25. ATP:cob(I)yrinic acid-a,c-diamide Cobeta-adenosyltransferase, EC 2.5.1.17
   Triphosphate + Adenosyl cobyrinate diamide → ATP + Cob(I)yrinate diamide  (cytosol)

26. rxn04413, EC 2.7.1.156
   GDP + H+ + Adenosyl cobinamide phosphate → GTP + Adenosyl cobinamide  (cytosol)

27. L-threonine-O-3-phosphate carboxy-lyase, EC 4.1.1.81
   H+ + L-Threonine phosphate → CO2 + (R)-1-Aminopropan-2-yl phosphate  (cytosol)

28. rxn07586, EC 3.7.1.12
   H+ + Acetaldehyde + Cobalt-precorrin 5B → H2O + Cobalt-precorrin 5  (cytosol)

Subsystem: Porphyrin and chlorophyll metabolism